Ubiquinone and other terpenoid-quinone biosynthesis - Enterobacter adelaidei
KEGG pathway eax00130
Organism: Enterobacter adelaidei (Prokaryotes > Bacteria > Enterobacteria > Enterobacter)
Projected from a reference pathway through KEGG orthologs, so not all of it need apply to this organism.
Only part of this genome's gene assignments is listed here.
Class: Metabolism > Metabolism of cofactors and vitamins

[Menaquinone biosynthesis, chorismate (+ polyprenyl-PP) => menaquinol (module M00116, complete in this genome)]
1. Chorismate <=> Isochorismate (R01717, EC 5.4.4.2). Catalysed by isochorismate synthase: entC (AAHF05_05620); menaquinone-specific isochorismate synthase: menF (AAHF05_15230).
2. Isochorismate => 2-Succinyl-5-enolpyruvyl-6-hydroxy-3-cyclohexene-1-carboxylate. Isochorismate + 2-Oxoglutarate <=> 2-Succinyl-5-enolpyruvyl-6-hydroxy-3-cyclohexene-1-carboxylate + CO2 (R08165, EC 2.2.1.9). Catalysed by 2-succinyl-5-enolpyruvyl-6-hydroxy-3-cyclohexene-1-carboxylate synthase: menD (AAHF05_15225).
3. 2-Succinyl-5-enolpyruvyl-6-hydroxy-3-cyclohexene-1-carboxylate => (1R,6R)-6-Hydroxy-2-succinylcyclohexa-2,4-diene-1-carboxylate. 2-Succinyl-5-enolpyruvyl-6-hydroxy-3-cyclohexene-1-carboxylate <=> (1R,6R)-6-Hydroxy-2-succinylcyclohexa-2,4-diene-1-carboxylate + Pyruvate (R08166, EC 4.2.99.20). Catalysed by 2-succinyl-6-hydroxy-2,4-cyclohexadiene-1-carboxylate synthase: menH (AAHF05_15220).
4. (1R,6R)-6-Hydroxy-2-succinylcyclohexa-2,4-diene-1-carboxylate => 2-Succinylbenzoate. 2-Succinylbenzoate + H2O <=> (1R,6R)-6-Hydroxy-2-succinylcyclohexa-2,4-diene-1-carboxylate (R04031, EC 4.2.1.113). Catalysed by o-succinylbenzoate synthase: menC (AAHF05_15210).
5. 2-Succinylbenzoate => 2-Succinylbenzoyl-CoA. ATP + 2-Succinylbenzoate + CoA <=> AMP + Diphosphate + 2-Succinylbenzoyl-CoA (R04030, EC 6.2.1.26). Catalysed by o-succinylbenzoate---CoA ligase: menE (AAHF05_15205).
6. 2-Succinylbenzoyl-CoA <=> 1,4-Dihydroxy-2-naphthoyl-CoA. 2-Succinylbenzoyl-CoA <=> 1,4-Dihydroxy-2-naphthoyl-CoA + H2O (R07263, EC 4.1.3.36). Catalysed by naphthoate synthase: menB (AAHF05_15215).
7. 1,4-Dihydroxy-2-naphthoyl-CoA => 1,4-Dihydroxy-2-naphthoate. 1,4-Dihydroxy-2-naphthoyl-CoA + H2O <=> 1,4-Dihydroxy-2-naphthoate + CoA (R07262, EC 3.1.2.28). Catalysed by 1,4-dihydroxy-2-naphthoyl-CoA hydrolase: menI (AAHF05_09370).
8. 1,4-Dihydroxy-2-naphthoate + all-trans-Polyprenyl diphosphate => Demethylmenaquinol. all-trans-Polyprenyl diphosphate + 1,4-Dihydroxy-2-naphthoate <=> Demethylmenaquinol + Diphosphate + CO2 (R10757, EC 2.5.1.74). Catalysed by 1,4-dihydroxy-2-naphthoate polyprenyltransferase: menA (AAHF05_21910).
9. Demethylmenaquinol => Menaquinol. Demethylmenaquinol + S-Adenosyl-L-methionine <=> Menaquinol + S-Adenosyl-L-homocysteine (R09736, EC 2.1.1.163). Catalysed by demethylmenaquinone methyltransferase / 2-methoxy-6-polyprenyl-1,4-benzoquinol methylase: ubiE (AAHF05_21395).

[Ubiquinone biosynthesis, prokaryotes, chorismate (+ polyprenyl-PP) => ubiquinol (module M00117, complete in this genome)]
1. Chorismate <=> 4-Hydroxybenzoate. 4-Hydroxybenzoate + Pyruvate <=> Chorismate (R01302, EC 4.1.3.40). Catalysed by chorismate lyase: ubiC (AAHF05_01335).
2. 4-Hydroxybenzoate + all-trans-Polyprenyl diphosphate => 4-Hydroxy-3-polyprenylbenzoate. all-trans-Polyprenyl diphosphate + 4-Hydroxybenzoate <=> 4-Hydroxy-3-polyprenylbenzoate + Diphosphate (R05000, EC 2.5.1.39). Catalysed by 4-hydroxybenzoate polyprenyltransferase: ubiA (AAHF05_01340).
3. 4-Hydroxy-3-polyprenylbenzoate => 2-Polyprenylphenol. 2-Polyprenylphenol + CO2 <=> 4-Hydroxy-3-polyprenylbenzoate (R04985, EC 4.1.1.98). Catalysed by 4-hydroxy-3-polyprenylbenzoate decarboxylase: ubiD (AAHF05_21355); flavin prenyltransferase: AAHF05_15470, AAHF05_17915.
4. 2-Polyprenylphenol => 2-Polyprenyl-6-hydroxyphenol. 2-Polyprenylphenol + NADPH + H+ + Oxygen <=> 2-Polyprenyl-6-hydroxyphenol + NADP+ + H2O (R08768, EC 1.14.13.240). Catalysed by 2-polyprenylphenol 6-hydroxylase: ubiI (AAHF05_18520).
5. 2-Polyprenyl-6-hydroxyphenol => 2-Polyprenyl-6-methoxyphenol. 2-Polyprenyl-6-hydroxyphenol + S-Adenosyl-L-methionine <=> 2-Polyprenyl-6-methoxyphenol + S-Adenosyl-L-homocysteine (R08769, EC 2.1.1.222). Catalysed by 2-polyprenyl-6-hydroxyphenyl methylase / 3-demethylubiquinone-9 3-methyltransferase: ubiG (AAHF05_15150).
6. 2-Polyprenyl-6-methoxyphenol => 2-Methoxy-6-all-trans-polyprenyl-1,4-benzoquinol. 2-Polyprenyl-6-methoxyphenol + Oxygen <=> 2-Methoxy-6-all-trans-polyprenyl-1,4-benzoquinol + H2O (R12658, EC 1.14.13.-). Catalysed by 2-octaprenyl-6-methoxyphenol hydroxylase: ubiH (AAHF05_18525).
7. 2-Methoxy-6-all-trans-polyprenyl-1,4-benzoquinol => 5-Methoxy-2-methyl-3-(all-trans-polyprenyl)benzene-1,4-diol. S-Adenosyl-L-methionine + 2-Methoxy-6-all-trans-polyprenyl-1,4-benzoquinol <=> S-Adenosyl-L-homocysteine + 5-Methoxy-2-methyl-3-(all-trans-polyprenyl)benzene-1,4-diol (R09737, EC 2.1.1.201). Catalysed by demethylmenaquinone methyltransferase / 2-methoxy-6-polyprenyl-1,4-benzoquinol methylase: ubiE.
8. 5-Methoxy-2-methyl-3-(all-trans-polyprenyl)benzene-1,4-diol => 3-Demethylubiquinol. 5-Methoxy-2-methyl-3-(all-trans-polyprenyl)benzene-1,4-diol + Reduced acceptor + Oxygen <=> 3-Demethylubiquinol + Acceptor + H2O (R12067, EC 1.14.99.60). Catalysed by 3-demethoxyubiquinol 3-hydroxylase: ubiF (AAHF05_05935).
9. 3-Demethylubiquinol => Ubiquinol. S-Adenosyl-L-methionine + 3-Demethylubiquinol <=> S-Adenosyl-L-homocysteine + Ubiquinol (R12657, EC 2.1.1.64). Catalysed by 2-polyprenyl-6-hydroxyphenyl methylase / 3-demethylubiquinone-9 3-methyltransferase: ubiG.

[Ubiquinone biosynthesis, O2-independent, prokaryotes, chorismate (+ polyprenyl-PP) => ubiquinol (module M00989, partly present)]
1. Chorismate <=> 4-Hydroxybenzoate. Reaction R01302 (ubiC), as in step 1 of module M00117.
2. 4-Hydroxybenzoate + all-trans-Polyprenyl diphosphate => 4-Hydroxy-3-polyprenylbenzoate. Reaction R05000 (ubiA), as in step 2 of module M00117.
3. 4-Hydroxy-3-polyprenylbenzoate => 2-Polyprenylphenol. Reaction R04985 (ubiD, AAHF05_15470, AAHF05_17915), as in step 3 of module M00117.
4. 2-Polyprenylphenol => 2-Polyprenyl-6-hydroxyphenol. 2-Polyprenylphenol + Prephenate + Acceptor <=> 2-Polyprenyl-6-hydroxyphenol + Phenylpyruvate + CO2 + Reduced acceptor (R13439, EC 1.97.1.15). Catalysed by 2-(all-trans-polyprenyl)phenol 6-hydroxylase (prephenate) UbiU: AAHF05_19800; 2-(all-trans-polyprenyl)phenol 6-hydroxylase (prephenate) UbiV: AAHF05_19805.
5. 2-Polyprenyl-6-hydroxyphenol => 2-Polyprenyl-6-methoxyphenol. Reaction R08769 (ubiG), as in step 5 of module M00117.
6. 2-Polyprenyl-6-methoxyphenol => 2-Methoxy-6-all-trans-polyprenyl-1,4-benzoquinol. 2-Polyprenyl-6-methoxyphenol + Prephenate + Acceptor <=> 2-Methoxy-6-all-trans-polyprenyl-1,4-benzoquinol + Phenylpyruvate + CO2 + Reduced acceptor (R13440, EC 1.97.1.15). Catalysed by 2-(all-trans-polyprenyl)phenol 6-hydroxylase (prephenate) UbiU: AAHF05_19800; 2-(all-trans-polyprenyl)phenol 6-hydroxylase (prephenate) UbiV: AAHF05_19805.
7. 2-Methoxy-6-all-trans-polyprenyl-1,4-benzoquinol => 5-Methoxy-2-methyl-3-(all-trans-polyprenyl)benzene-1,4-diol. Reaction R09737 (ubiE), as in step 7 of module M00117.
8. 5-Methoxy-2-methyl-3-(all-trans-polyprenyl)benzene-1,4-diol => 3-Demethylubiquinol. 5-Methoxy-2-methyl-3-(all-trans-polyprenyl)benzene-1,4-diol + Prephenate + Acceptor <=> 3-Demethylubiquinol + Phenylpyruvate + CO2 + Reduced acceptor (R13441, EC 1.97.1.15). Catalysed by 2-(all-trans-polyprenyl)phenol 6-hydroxylase (prephenate) UbiU: AAHF05_19800; 2-(all-trans-polyprenyl)phenol 6-hydroxylase (prephenate) UbiV: AAHF05_19805.
9. 3-Demethylubiquinol => Ubiquinol. Reaction R12657 (ubiG), as in step 9 of module M00117.

[Further reactions]
  Phylloquinone => Phylloquinol. Phylloquinone + NADH + H+ <=> Phylloquinol + NAD+ (R03816, EC 1.6.5.2). Catalysed by NAD(P)H dehydrogenase (quinone): wrbA (AAHF05_07995), AAHF05_18325; NAD(P)H dehydrogenase (quinone): AAHF05_02220.
  Links 2-Polyprenyl-3-methyl-6-methoxy-1,4-benzoquinone and 2-Polyprenyl-3-methyl-5-hydroxy-6-methoxy-1,4-benzoquinone. 2-Polyprenyl-3-methyl-6-methoxy-1,4-benzoquinone + Reduced acceptor + Oxygen <=> 2-Polyprenyl-3-methyl-5-hydroxy-6-methoxy-1,4-benzoquinone + Acceptor + H2O (R08775, EC 1.14.13.-). Catalysed by 3-demethoxyubiquinol 3-hydroxylase: ubiF.
  Menaquinone => Menaquinol. Menaquinone + H+ + NADH <=> Menaquinol + NAD+ (R02964, EC 1.6.5.2). Catalysed by NAD(P)H dehydrogenase (quinone): wrbA, AAHF05_18325; NAD(P)H dehydrogenase (quinone): AAHF05_02220.
  2-Polyprenyl-6-methoxyphenol + Oxygen <=> 2-Polyprenyl-6-methoxy-1,4-benzoquinone + H2O (R08773, EC 1.14.13.-). Catalysed by 2-octaprenyl-6-methoxyphenol hydroxylase: ubiH.
  2-Polyprenyl-6-methoxy-1,4-benzoquinone + S-Adenosyl-L-methionine <=> 2-Polyprenyl-3-methyl-6-methoxy-1,4-benzoquinone + S-Adenosyl-L-homocysteine (R08774). Catalysed by demethylmenaquinone methyltransferase / 2-methoxy-6-polyprenyl-1,4-benzoquinol methylase: ubiE.

[Modules complete in this genome]
  Menaquinone biosynthesis, chorismate (+ polyprenyl-PP) => menaquinol (M00116)
  Ubiquinone biosynthesis, prokaryotes, chorismate (+ polyprenyl-PP) => ubiquinol (M00117)
